Target: A6KPC5
Organism: Rattus norvegicus (translated from human by orthology)
Evidence: text mining, prediction, high-throughput screens or automatic expansion of pathway diagrams; not curated as such by hand
Identifier: A6KPC5

Text-mined or predicted regulation:
1. Gsk3b acts on A6KPC5 [NetworKIN; PMID 17570479]
2. Transcription factors without a cited paper, each regulates transcription of A6KPC5: A0A8I5ZMQ8, Foxa1, Foxp1 [PAZAR, DoRothEA confidence D]